Valine, leucine and isoleucine degradation - Roseovarius phycicola
KEGG pathway rphc00280
Organism: Roseovarius phycicola (Prokaryotes > Bacteria > Alphaproteobacteria > Roseovarius)
Genes are placed on KEGG's reference pathway by orthology. The organism may not use every step.
Only part of this genome's gene assignments is listed here.
Class: Metabolism > Amino acid metabolism

## Propanoyl-CoA metabolism, propanoyl-CoA => succinyl-CoA (module M00741, complete in this genome)
1. Propanoyl-CoA => (S)-Methylmalonyl-CoA. ATP + Propanoyl-CoA + HCO3- <=> ADP + Orthophosphate + (S)-Methylmalonyl-CoA (R01859, EC 6.4.1.3). Catalysed by propionyl-CoA carboxylase alpha subunit: RZ517_07380; propionyl-CoA carboxylase beta subunit: RZ517_07340.
2. (S)-Methylmalonyl-CoA <=> (R)-Methylmalonyl-CoA. (R)-Methylmalonyl-CoA <=> (S)-Methylmalonyl-CoA (R02765, EC 5.1.99.1). Catalysed by methylmalonyl-CoA/ethylmalonyl-CoA epimerase: mce (RZ517_15455).
3. (R)-Methylmalonyl-CoA <=> Succinyl-CoA (R00833, EC 5.4.99.2). Catalysed by methylmalonyl-CoA mutase: scpA (RZ517_07400).

## Leucine degradation, leucine => acetoacetate + acetyl-CoA (module M00036, partly present)
1. L-Leucine <=> 4-Methyl-2-oxopentanoate. L-Leucine + 2-Oxoglutarate <=> 4-Methyl-2-oxopentanoate + L-Glutamate (R01090, EC 2.6.1.42). Catalysed by branched-chain amino acid aminotransferase: RZ517_00350, RZ517_00775, RZ517_17145.
2. 4-Methyl-2-oxopentanoate + Enzyme N6-(lipoyl)lysine => [Dihydrolipoyllysine-residue (2-methylpropanoyl)transferase] S-(3-methylbutanoyl)dihydrolipoyllysine. Reaction R07601 then R07602.
3. [Dihydrolipoyllysine-residue (2-methylpropanoyl)transferase] S-(3-methylbutanoyl)dihydrolipoyllysine => 3-Methylbutanoyl-CoA + Enzyme N6-(dihydrolipoyl)lysine. Reaction R04097.
4. Enzyme N6-(dihydrolipoyl)lysine => Enzyme N6-(lipoyl)lysine. Enzyme N6-(dihydrolipoyl)lysine + NAD+ <=> Enzyme N6-(lipoyl)lysine + NADH + H+ (R07618, EC 1.8.1.4). Catalysed by dihydrolipoyl dehydrogenase: lpdA (RZ517_01895), lpdA (RZ517_09045).
5. From the product of step 3: 3-Methylbutanoyl-CoA => 3-Methylcrotonyl-CoA. 3-Methylbutanoyl-CoA + FAD <=> 3-Methylcrotonyl-CoA + FADH2 (R04095, EC 1.3.8.4, 1.3.8.7). Catalysed by acyl-CoA dehydrogenase: RZ517_04995, RZ517_05360, RZ517_07280; isovaleryl-CoA dehydrogenase: RZ517_12245.
6. 3-Methylcrotonyl-CoA => 3-Methylglutaconyl-CoA. ATP + 3-Methylcrotonyl-CoA + HCO3- <=> ADP + Orthophosphate + 3-Methylglutaconyl-CoA (R04138, EC 6.4.1.4). Catalysed by 3-methylcrotonyl-CoA carboxylase alpha subunit: RZ517_12205; 3-methylcrotonyl-CoA carboxylase beta subunit: RZ517_12220.
7. 3-Methylglutaconyl-CoA <=> (S)-3-Hydroxy-3-methylglutaryl-CoA. (S)-3-Hydroxy-3-methylglutaryl-CoA <=> 3-Methylglutaconyl-CoA + H2O (R02085, EC 4.2.1.18). Catalysed by methylglutaconyl-CoA hydratase: RZ517_12190.
8. (S)-3-Hydroxy-3-methylglutaryl-CoA => Acetoacetate. (S)-3-Hydroxy-3-methylglutaryl-CoA <=> Acetyl-CoA + Acetoacetate (R01360, EC 4.1.3.4). Catalysed by hydroxymethylglutaryl-CoA lyase: RZ517_12200.

## Further reactions
- (S)-2-Methylbutanoyl-CoA => 2-Methylbut-2-enoyl-CoA. (S)-2-Methylbutanoyl-CoA + Acceptor <=> 2-Methylbut-2-enoyl-CoA + Reduced acceptor (R03172, EC 1.3.8.7). Catalysed by acyl-CoA dehydrogenase: RZ517_04995, RZ517_05360, RZ517_07280.
- 2-Methylbut-2-enoyl-CoA => (2S,3S)-3-Hydroxy-2-methylbutanoyl-CoA. (2S,3S)-3-Hydroxy-2-methylbutanoyl-CoA <=> 2-Methylbut-2-enoyl-CoA + H2O (R04204, EC 4.2.1.17). Catalysed by 3-hydroxyacyl-CoA dehydrogenase / enoyl-CoA hydratase / 3-hydroxybutyryl-CoA epimerase: RZ517_14330.
- (2S,3S)-3-Hydroxy-2-methylbutanoyl-CoA <=> 2-Methylacetoacetyl-CoA. (2S,3S)-3-Hydroxy-2-methylbutanoyl-CoA + NAD+ <=> 2-Methylacetoacetyl-CoA + NADH + H+ (R04203, EC 1.1.1.35). Catalysed by 3-hydroxyacyl-CoA dehydrogenase / enoyl-CoA hydratase / 3-hydroxybutyryl-CoA epimerase: RZ517_14330.
- 2-Methylacetoacetyl-CoA => Propanoyl-CoA + Acetyl-CoA. Propanoyl-CoA + Acetyl-CoA <=> CoA + 2-Methylacetoacetyl-CoA (R00927, EC 2.3.1.16). Catalysed by acetyl-CoA acyltransferase: RZ517_11270.
- Acetyl-CoA <=> Acetoacetyl-CoA. 2 Acetyl-CoA <=> CoA + Acetoacetyl-CoA (R00238, EC 2.3.1.16, 2.3.1.9). Catalysed by acetyl-CoA C-acetyltransferase: RZ517_03580, RZ517_14320, RZ517_16215, RZ517_16785; acetyl-CoA acyltransferase: RZ517_11270.
- 2-Methylpropanoyl-CoA => 2-Methylprop-2-enoyl-CoA. 2-Methylpropanoyl-CoA + Acceptor <=> 2-Methylprop-2-enoyl-CoA + Reduced acceptor (R02661, EC 1.3.8.7). Catalysed by acyl-CoA dehydrogenase: RZ517_04995, RZ517_05360, RZ517_07280.
- 2-Methylprop-2-enoyl-CoA => (S)-3-Hydroxyisobutyryl-CoA. 2-Methylprop-2-enoyl-CoA + H2O <=> (S)-3-Hydroxyisobutyryl-CoA (R04224, EC 4.2.1.17). Catalysed by 3-hydroxyacyl-CoA dehydrogenase / enoyl-CoA hydratase / 3-hydroxybutyryl-CoA epimerase: RZ517_14330.
- (S)-3-Hydroxyisobutyrate <=> (S)-Methylmalonate semialdehyde. (S)-3-Hydroxyisobutyrate + NAD+ <=> (S)-Methylmalonate semialdehyde + NADH + H+ (R05066, EC 1.1.1.31). Catalysed by 3-hydroxyisobutyrate dehydrogenase: RZ517_02380, mmsB (RZ517_09065).
- (S)-Methylmalonate semialdehyde => Methylmalonate. (S)-Methylmalonate semialdehyde + NAD+ + H2O <=> Methylmalonate + NADH + H+ (R03869, EC 1.2.1.3). Catalysed by aldehyde dehydrogenase (NAD+): RZ517_03675.
- Methylmalonate => (R)-Methylmalonyl-CoA. Methylmalonate + CoA + ATP <=> (R)-Methylmalonyl-CoA + AMP + Diphosphate (R03383, EC 6.2.1.-). Catalysed by malonyl-CoA/methylmalonyl-CoA synthetase: RZ517_07910.
- 3-Methylcrotonyl-CoA <=> 3-Hydroxyisovaleryl-CoA. 3-Hydroxyisovaleryl-CoA <=> 3-Methylcrotonyl-CoA + H2O (R04137, EC 4.2.1.17). Catalysed by 3-hydroxyacyl-CoA dehydrogenase / enoyl-CoA hydratase / 3-hydroxybutyryl-CoA epimerase: RZ517_14330.
- Acetoacetate => Acetoacetyl-CoA. ATP + Acetoacetate + CoA <=> AMP + Diphosphate + Acetoacetyl-CoA (R01357, EC 6.2.1.16). Catalysed by acetoacetyl-CoA synthetase: RZ517_08015.
- L-Valine <=> 3-Methyl-2-oxobutanoic acid. L-Valine + 2-Oxoglutarate <=> 3-Methyl-2-oxobutanoic acid + L-Glutamate (R01214, EC 2.6.1.42). Catalysed by branched-chain amino acid aminotransferase: RZ517_00350, RZ517_00775, RZ517_17145.
- (R)-3-Amino-2-methylpropanoate <=> 2-Methyl-3-oxopropanoate. (R)-3-Amino-2-methylpropanoate + Pyruvate <=> 2-Methyl-3-oxopropanoate + L-Alanine (R02050, EC 2.6.1.40). Catalysed by alanine-glyoxylate transaminase / (R)-3-amino-2-methylpropionate-pyruvate transaminase: RZ517_02310.
- 2-Methyl-3-oxopropanoate => Propanoyl-CoA. 2-Methyl-3-oxopropanoate + CoA + NAD+ <=> Propanoyl-CoA + CO2 + NADH + H+ (R00922, EC 1.2.1.27). Catalysed by malonate-semialdehyde dehydrogenase (acetylating) / methylmalonate-semialdehyde dehydrogenase: RZ517_09100.
- L-Isoleucine <=> (S)-3-Methyl-2-oxopentanoic acid. L-Isoleucine + 2-Oxoglutarate <=> (S)-3-Methyl-2-oxopentanoic acid + L-Glutamate (R02199, EC 2.6.1.42). Catalysed by branched-chain amino acid aminotransferase: RZ517_00350, RZ517_00775, RZ517_17145.

## Modules complete in this genome
- Propanoyl-CoA metabolism, propanoyl-CoA => succinyl-CoA (M00741)
